Glycogen biosynthesis in Pedobacter insulae

Class: Glycan biosynthesis. Proteins placed by automatic annotation (unreviewed entries).

Member: starch synthase (EC 2.4.1.21). Genes: glgA (SAMN04489864_10493, A0A1I2WKV5)
  [(1->4)-alpha-D-glucosyl](n) + ADP-alpha-D-glucose = [(1->4)-alpha-D-glucosyl](n+1) + ADP + H(+) [RHEA:18189]
Other members. Genes: glgB (SAMN04489864_103240, A0A1I2VSX2)
